One subsystem of KBase model GCF_000801315.1, a genome-scale metabolic model of Hymenobacter radioresistens: 7 reactions and 9 genes.
The model file names no subsystems; reactions are grouped by the subsystem or pathway that their identifiers have in BiGG, VMH, KEGG or MetaCyc, so a group may be only a fragment of its pathway.

reaction | equation | compartment | EC | gene rule | PMID
UDP-N-acetyl-D-glucosamine 4-epimerase | UDP-N-acetylglucosamine ⇌ UDP-N-acetyl-D-galactosamine | cytosol | 5.1.3.2, 5.1.3.7 | PK28_RS02505 and PK28_RS02515 and PK28_RS07670 | -
phosphoenolpyruvate:N-acetyl-D-mannosamine C-(1-carboxyvinyl)transferase (phosphate-hydrolysing, 2-carboxy-2-oxoethyl-forming) | H2O + Phosphoenolpyruvate + N-Acetyl-D-mannosamine → Phosphate + Neu5Ac | cytosol | 2.5.1.56, 4.1.3.19 | PK28_RS08465 | -
UDP-N-acetylmuramate:NADP+ oxidoreductase | NADP + UDP-MurNAc ⇌ NADPH + H+ + UDP-N-acetylglucosamine enolpyruvate | cytosol | 1.1.1.158, 1.3.1.98 | PK28_RS11380 | -
Phosphoenolpyruvate:UDP-N-acetyl-D-glucosamine 1-carboxyvinyl-transferase | UDP-N-acetylglucosamine + Phosphoenolpyruvate ⇌ Phosphate + UDP-N-acetylglucosamine enolpyruvate | cytosol | 2.5.1.7 | PK28_RS08795 | -
chitobiose N-acetylglucosaminohydrolase | H2O + Chitobiose → 2 N-Acetyl-D-glucosamine | cytosol | 3.2.1.52 | PK28_RS05895 and PK28_RS13780 | -
D-Glucosamine 1-phosphate 1,6-phosphomutase | D-Glucosamine1-phosphate ⇌ D-Glucosamine phosphate | cytosol | 5.4.2.10 | PK28_RS03765 | -
Acetyl-CoA:D-glucosamine-1-phosphate N-acetyltransferase | Acetyl-CoA + D-Glucosamine1-phosphate → CoA + H+ + N-Acetyl-D-glucosamine1-phosphate | cytosol | 2.3.1.157 | - | -

Subsystem: Amino sugar and nucleotide sugar metabolism